Inositol phosphate metabolism - Streptomyces cyanogenus
KEGG pathway scyg00562
Organism: Streptomyces cyanogenus (Prokaryotes > Bacteria > Actinomycetota > Streptomyces)
Genes are placed on KEGG's reference pathway by orthology. The organism may not use every step.
Class: Metabolism > Carbohydrate metabolism

Reactions
* 1D-myo-Inositol 3-phosphate => myo-Inositol. 1D-myo-Inositol 3-phosphate + H2O <=> myo-Inositol + Orthophosphate (R01187, EC 3.1.3.25). Catalysed by myo-inositol-1(or 4)-monophosphatase: suhB1 (S1361_29055), suhB3 (S1361_35995), suhB4 (S1361_37560).
* 1-Phosphatidyl-D-myo-inositol => Inositol 1-phosphate. 1-Phosphatidyl-D-myo-inositol + H2O <=> Inositol 1-phosphate + 1,2-Diacyl-sn-glycerol (R03332, EC 3.1.4.3). Catalysed by phospholipase C: plcN (S1361_33015).
* Inositol 1-phosphate => myo-Inositol. Inositol 1-phosphate + H2O <=> myo-Inositol + Orthophosphate (R01185, EC 3.1.3.25). Catalysed by myo-inositol-1(or 4)-monophosphatase: suhB1, suhB3, suhB4.
* myo-Inositol <=> 2,4,6/3,5-Pentahydroxycyclohexanone. myo-Inositol + NAD+ <=> 2,4,6/3,5-Pentahydroxycyclohexanone + NADH + H+ (R01183, EC 1.1.1.18). Catalysed by myo-inositol 2-dehydrogenase / D-chiro-inositol 1-dehydrogenase: iolG (S1361_03475), idhA1 (S1361_31355), idhA2 (S1361_33640).
* 2,4,6/3,5-Pentahydroxycyclohexanone <=> 3D-3,5/4-Trihydroxycyclohexane-1,2-dione. 2,4,6/3,5-Pentahydroxycyclohexanone <=> 3D-3,5/4-Trihydroxycyclohexane-1,2-dione + H2O (R02782, EC 4.2.1.44). Catalysed by inosose dehydratase: iolE (S1361_33630).
* 3D-3,5/4-Trihydroxycyclohexane-1,2-dione => 5-Deoxy-D-glucuronate. 3D-3,5/4-Trihydroxycyclohexane-1,2-dione + H2O <=> 5-Deoxy-D-glucuronate (R08603, EC 3.7.1.22). Catalysed by 3D-(3,5/4)-trihydroxycyclohexane-1,2-dione acylhydrolase (decyclizing): iolD (S1361_14980).
* 5-Deoxy-D-glucuronate <=> 2-Deoxy-5-keto-D-gluconic acid (R08503, EC 5.3.1.30). Catalysed by 5-deoxy-glucuronate isomerase: iolB (S1361_14985).
* 2-Deoxy-5-keto-D-gluconic acid => 2-Deoxy-5-keto-D-gluconic acid 6-phosphate. 2-Deoxy-5-keto-D-gluconic acid + ATP <=> 2-Deoxy-5-keto-D-gluconic acid 6-phosphate + ADP (R05661, EC 2.7.1.92). Catalysed by 5-dehydro-2-deoxygluconokinase: iolC (S1361_14995).
* 3-Oxopropanoate => Acetyl-CoA. 3-Oxopropanoate + CoA + NAD+ <=> Acetyl-CoA + CO2 + NADH + H+ (R00705, EC 1.2.1.18, 1.2.1.27). Catalysed by malonate-semialdehyde dehydrogenase (acetylating) / methylmalonate-semialdehyde dehydrogenase: mmsA (S1361_14975).
* 3-Oxopropanoate => Acetyl-CoA. 3-Oxopropanoate + CoA + NADP+ <=> Acetyl-CoA + CO2 + NADPH + H+ (R00706, EC 1.2.1.18). Catalysed by malonate-semialdehyde dehydrogenase (acetylating) / methylmalonate-semialdehyde dehydrogenase: mmsA.
* Glycerone phosphate => D-Glyceraldehyde 3-phosphate. D-Glyceraldehyde 3-phosphate <=> Glycerone phosphate (R01015, EC 5.3.1.1). Catalysed by triosephosphate isomerase (TIM): tpiA (S1361_10685).
* 1D-myo-Inositol 3-phosphate => 1-Phosphatidyl-1D-myo-inositol 3-phosphate. 1D-myo-Inositol 3-phosphate + CDP-diacylglycerol <=> 1-Phosphatidyl-1D-myo-inositol 3-phosphate + CMP (R13328, EC 2.7.8.-). Catalysed by phosphatidylinositol phosphate synthase: pgsA2 (S1361_08380).
* myo-Inositol 4-phosphate => myo-Inositol. myo-Inositol 4-phosphate + H2O <=> myo-Inositol + Orthophosphate (R01186, EC 3.1.3.25). Catalysed by myo-inositol-1(or 4)-monophosphatase: suhB1, suhB3, suhB4.
* D-Glucose 6-phosphate <=> 1D-myo-Inositol 3-phosphate (R07324, EC 5.5.1.4). Catalysed by myo-inositol-1-phosphate synthase: ino1 (S1361_19985).
* 1D-chiro-Inositol <=> 1-Keto-D-chiro-inositol. 1D-chiro-Inositol + NAD+ <=> 1-Keto-D-chiro-inositol + NADH + H+ (R09951, EC 1.1.1.369). Catalysed by myo-inositol 2-dehydrogenase / D-chiro-inositol 1-dehydrogenase: iolG, idhA1, idhA2.

Other genes on the map
* S1361_12275: Phosphoesterase family protein [K21302; EC 3.1.3.64]
* S1361_31580: Phosphoesterase family protein [K21302; EC 3.1.3.64]
